Organism: Flagellimonas lutaonensis. Proteins placed by automatic annotation (unreviewed entries).

Sub-pathway: L-proline from L-glutamate 5-semialdehyde
Step 1 of 1: pyrroline-5-carboxylate reductase (EC 1.5.1.2). Genes: proC (VC82_1015, A0A0D5YQY1)
  L-proline + NAD(+) = (S)-1-pyrroline-5-carboxylate + NADH + 2 H(+) [RHEA:14105]
  L-proline + NADP(+) = (S)-1-pyrroline-5-carboxylate + NADPH + 2 H(+) [RHEA:14109]

Not placed at a step:
Other members. Genes: VC82_2407 (A0A0D5YVS4)

Pathway: L-proline biosynthesis (amino-acid biosynthesis) in Flagellimonas lutaonensis.
